Thiamine biosynthesis in Solimonas K1W22B-7

Genome GCF_003428335.1 (Gammaproteobacteria); 6 of 11 orthologous groups present.

- ThiC, 4-amino-2-methyl-5-hydroxymethylpyrimidine (HMP) synthase ThiC (COG0422; EC 4.1.99.17): D0B54_RS20475 (WP_117293648.1, 629 aa)
  5-amino-1-(5-phospho-beta-D-ribosyl)imidazole + S-adenosyl-L-methionine = 4-amino-2-methyl-5-(phosphooxymethyl)pyrimidine + CO + 5'-deoxyadenosine + formate + L-methionine + 3 H(+)
- ThiD, Hydroxymethylpyrimidine/phosphomethylpyrimidine kinase (COG0351; EC 2.7.1.49;EC 2.7.4.7): D0B54_RS20735 (WP_117293740.1, 254 aa)
  4-amino-5-hydroxymethyl-2-methylpyrimidine + ATP = 4-amino-2-methyl-5-(phosphooxymethyl)pyrimidine + ADP + H(+); 4-amino-2-methyl-5-(phosphooxymethyl)pyrimidine + ATP = 4-amino-2-methyl-5-(diphosphooxymethyl)pyrimidine + ADP
- ThiS, Sulfur carrier protein ThiS (COG2104): D0B54_RS21235 (WP_117293909.1, 66 aa)
- ThiE, Thiamine monophosphate synthase (COG0352; EC 2.5.1.3): D0B54_RS18940 (WP_162932564.1, 313 aa), D0B54_RS20740 (WP_240433477.1, 215 aa)
  (1) 2-[(2R,5Z)-2-carboxy-4-methylthiazol-5(2H)-ylidene]ethyl phosphate + 4-amino-2-methyl-5-(diphosphooxymethyl)pyrimidine + 2 H(+) = thiamine phosphate + CO2 + diphosphate. (2) 2-(2-carboxy-4-methylthiazol-5-yl)ethyl phosphate + 4-amino-2-methyl-5-(diphosphooxymethyl)pyrimidine + 2 H(+) = thiamine phosphate + CO2 + diphosphate. (3) 4-methyl-5-(2-phosphooxyethyl)-thiazole + 4-amino-2-methyl-5-(diphosphooxymethyl)pyrimidine + H(+) = thiamine phosphate + diphosphate
- ThiG, Thiazole synthase ThiGH, ThiG subunit (COG2022; EC 2.8.1.10): D0B54_RS21220 (WP_117293906.1, 261 aa)
  [ThiS sulfur-carrier protein]-C-terminal-Gly-aminoethanethioate + 2-iminoacetate + 1-deoxy-D-xylulose 5-phosphate = [ThiS sulfur-carrier protein]-C-terminal Gly-Gly + 2-[(2R,5Z)-2-carboxy-4-methylthiazol-5(2H)-ylidene]ethyl phosphate + 2 H2O + H(+)
- ThiL, Thiamine monophosphate kinase (COG0611; EC 2.7.4.16): D0B54_RS10310 (WP_117291246.1, 311 aa)
  thiamine phosphate + ATP = thiamine diphosphate + ADP
Not found in this genome: ThiI (COG0301), ThiH (COG1060), ThiM (COG2145), ThiN (COG1564), ThiR (COG1992)
